EMBL GEMs Virgibacillus proomii V P: Transport, Inner Membrane
Organism: Virgibacillus proomii V P
91 reactions and 52 genes.
The model file names no subsystems; reactions are grouped by the subsystem or pathway that their identifiers have in BiGG, VMH, KEGG or MetaCyc, so a group may be only a fragment of its pathway.

1. 1,2 diacylglycerol transport via flipping (periplasm to cytoplasm, n-C12:0)
   1,2-Diacyl-sn-glycerol (didodecanoyl, n-C12:0) [periplasm] => 1,2-Diacyl-sn-glycerol (didodecanoyl, n-C12:0) [cytosol]

2. 1,2 diacylglycerol transport via flipping (periplasm to cytoplasm, n-C14:0)
   1,2-Diacyl-sn-glycerol (ditetradecanoyl, n-C14:0) [periplasm] => 1,2-Diacyl-sn-glycerol (ditetradecanoyl, n-C14:0) [cytosol]

3. 1,2 diacylglycerol transport via flipping (periplasm to cytoplasm, n-C16:0)
   1,2-Diacyl-sn-glycerol (dihexadecanoyl, n-C16:0) [periplasm] => 1,2-Diacyl-sn-glycerol (dihexadecanoyl, n-C16:0) [cytosol]

4. 1,2 diacylglycerol transport via flipping (periplasm to cytoplasm, n-C16:1)
   1,2-Diacyl-sn-glycerol (dihexadec-9-enoyl, n-C16:1) [periplasm] => 1,2-Diacyl-sn-glycerol (dihexadec-9-enoyl, n-C16:1) [cytosol]

5. 1,2 diacylglycerol transport via flipping (periplasm to cytoplasm, n-C18:0)
   1,2-Diacyl-sn-glycerol (dioctadecanoyl, n-C18:0) [periplasm] => 1,2-Diacyl-sn-glycerol (dioctadecanoyl, n-C18:0) [cytosol]

6. 1,2 diacylglycerol transport via flipping (periplasm to cytoplasm, n-C18:1)
   1,2-Diacyl-sn-glycerol (dioctadec-11-enoyl, n-C18:1) [periplasm] => 1,2-Diacyl-sn-glycerol (dioctadec-11-enoyl, n-C18:1) [cytosol]

7. 2-Acyl-sn-glycero-3-phosphoethanolamine (n-C12:0) transporter via facilitated diffusion (periplasm)
   2-Acyl-sn-glycero-3-phosphoethanolamine (n-C12:0) [periplasm] => 2-Acyl-sn-glycero-3-phosphoethanolamine (n-C12:0) [cytosol]

8. 2-Acyl-sn-glycero-3-phosphoethanolamine (n-C14:1) transporter via facilitated diffusion (periplasm)
   2-Acyl-sn-glycero-3-phosphoethanolamine (n-C14:1) [periplasm] => 2-Acyl-sn-glycero-3-phosphoethanolamine (n-C14:1) [cytosol]

9. 2-Acyl-sn-glycero-3-phosphoethanolamine (n-C16:0) transporter via facilitated diffusion (periplasm)
   2-Acyl-sn-glycero-3-phosphoethanolamine (n-C16:0) [periplasm] => 2-Acyl-sn-glycero-3-phosphoethanolamine (n-C16:0) [cytosol]

10. 2-Acyl-sn-glycero-3-phosphoethanolamine (n-C18:0) transporter via facilitated diffusion (periplasm)
   2-Acyl-sn-glycero-3-phosphoethanolamine (n-C18:0) [periplasm] => 2-Acyl-sn-glycero-3-phosphoethanolamine (n-C18:0) [cytosol]

11. 2-Acyl-sn-glycero-3-phosphoethanolamine (n-C18:1) transporter via facilitated diffusion (periplasm)
   2-Acyl-sn-glycero-3-phosphoethanolamine (n-C18:1) [periplasm] => 2-Acyl-sn-glycero-3-phosphoethanolamine (n-C18:1) [cytosol]

12. 2-Acyl-sn-glycero-3-phosphoglycerol (n-C12:0) transporter via facilitated diffusion (periplasm)
   2-Acyl-sn-glycero-3-phosphoglycerol (n-C12:0) [periplasm] => 2-Acyl-sn-glycero-3-phosphoglycerol (n-C12:0) [cytosol]

13. 2-Acyl-sn-glycero-3-phosphoglycerol (n-C16:0) transporter via facilitated diffusion (periplasm)
   2-Acyl-sn-glycero-3-phosphoglycerol (n-C16:0) [periplasm] => 2-Acyl-sn-glycero-3-phosphoglycerol (n-C16:0) [cytosol]

14. 2DHGLCNkt tpp
   H+ [periplasm] + 2-Dehydro-D-gluconate [periplasm] => H+ [cytosol] + 2-Dehydro-D-gluconate [cytosol]

15. 4-hydroxybenzoaldehyde transport in via proton symport  (periplasm)
   H+ [periplasm] + 4-Hydroxybenzaldehyde [periplasm] => H+ [cytosol] + 4-Hydroxybenzaldehyde [cytosol]

16. 4 hydroxyphenylacetate transport in via proton symport periplasm
   H+ [periplasm] + 4-Hydroxyphenylacetate [periplasm] => H+ [cytosol] + 4-Hydroxyphenylacetate [cytosol]
   Genes: WP_077319738.1

17. N-Acetyl-D-glucosamine transport via PEP:Pyr PTS  (periplasm)
   Phosphoenolpyruvate [cytosol] + N-Acetyl-D-glucosamine [periplasm] => N-Acetyl-D-glucosamine 6-phosphate [cytosol] + Pyruvate [cytosol]
   Genes: WP_077318684.1 and WP_077320038.1

18. Adenosine transport in via proton symport (periplasm)
   Adenosine [periplasm] + H+ [periplasm] <=> Adenosine [cytosol] + H+ [cytosol]
   Genes: WP_077317906.1

19. D-alanyl-D-alanine (DalaDala) transport via ABC system (periplasm)
   ATP [cytosol] + H2O [cytosol] + D-Alanyl-D-alanine [periplasm] => ADP [cytosol] + D-Alanyl-D-alanine [cytosol] + H+ [cytosol] + Phosphate [cytosol]
   Genes: WP_077318332.1 and WP_077318334.1 and WP_077318335.1 and WP_077319834.1 and WP_077319887.1

20. Arginine/ornithine antiporter (periplasm)
   Ornithine [cytosol] + L-Arginine [periplasm] <=> L-Arginine [cytosol] + Ornithine [periplasm]
   Genes: WP_077319516.1 or WP_077320218.1

21. L-aspartate transport in via proton symport (periplasm)
   L-Aspartate [periplasm] + H+ [periplasm] => L-Aspartate [cytosol] + H+ [cytosol]
   Genes: WP_077320220.1

22. Butanol transport via proton symport (periplasm)
   H+ [periplasm] + Butanol [periplasm] <=> H+ [cytosol] + Butanol [cytosol]

23. Benzaldehyde transport in via proton symport (periplasm)
   H+ [periplasm] + Benzaldehyde [periplasm] => H+ [cytosol] + Benzaldehyde [cytosol]

24. Cellobiose transport via PEPPyr PTS
   Phosphoenolpyruvate [cytosol] + Cellobiose [extracellular space] => Pyruvate [cytosol] + 6pgg c [cytosol]
   Genes: (WP_077317706.1 and WP_077319570.1 and WP_077321485.1) or (WP_077317706.1 and WP_077318469.1 and WP_077319568.1 and WP_077319570.1 and WP_077321485.1)

25. L-Cysteinylglycine (Cys-Gly) transport via ABC system (periplasm)
   ATP [cytosol] + H2O [cytosol] + Cys-Gly [periplasm] => ADP [cytosol] + Cys-Gly [cytosol] + H+ [cytosol] + Phosphate [cytosol]
   Genes: WP_077318332.1 and WP_077318334.1 and WP_077318335.1 and WP_077319834.1 and WP_077319887.1

26. CO2 transporter via diffusion (periplasm)
   CO2 [periplasm] <=> CO2 [cytosol]
   Genes: none (spontaneous)

27. L-carnitine outward transport (H+ antiport)
   L-Carnitine [periplasm] + H+ [periplasm] <=> L-Carnitine [cytosol] + H+ [cytosol]

28. Cytosine transport in via proton symport (periplasm)
   Cytosine [periplasm] + H+ [periplasm] => Cytosine [cytosol] + H+ [cytosol]
   Genes: WP_077319739.1

29. L-cysteine export via ABC system (cytoplasm to periplasm), EC 3.6.3.21
   ATP [cytosol] + L-Cysteine [cytosol] + H2O [cytosol] => ADP [cytosol] + H+ [cytosol] + Phosphate [cytosol] + L-Cysteine [periplasm]
   Genes: (WP_077317982.1 and WP_077319288.1) or (WP_077319287.1 and WP_077319288.1)

30. Cytidine transport in via proton symport (periplasm)
   Cytidine [periplasm] + H+ [periplasm] <=> Cytidine [cytosol] + H+ [cytosol]
   Genes: WP_077317906.1

31. Deoxyadenosine transport in via proton symport (periplasm)
   Deoxyadenosine [periplasm] + H+ [periplasm] => Deoxyadenosine [cytosol] + H+ [cytosol]
   Genes: WP_077317906.1

32. D-arabinose transport via proton antiport (periplasm)
   H+ [periplasm] + D Arabinose [cytosol] => H+ [cytosol] + D Arabinose [periplasm]
   Genes: WP_077318747.1 or WP_077319589.1

33. Deoxycytidine transport in via proton symport (periplasm)
   Deoxycytidine [periplasm] + H+ [periplasm] => Deoxycytidine [cytosol] + H+ [cytosol]
   Genes: WP_077317906.1

34. Deoxyuridine transport in via proton symport (periplasm)
   Deoxyuridine [periplasm] + H+ [periplasm] => Deoxyuridine [cytosol] + H+ [cytosol]
   Genes: WP_077317906.1

35. Ethanol reversible transport via diffusion (periplasm)
   Ethanol [periplasm] <=> Ethanol [cytosol]
   Genes: none (spontaneous)

36. Fatty-acid--CoA ligase (isovalerate transport via vectoral Co-A coupling)
   ATP [cytosol] + Coenzyme A [cytosol] + H+ [periplasm] + 3-Methylbutanoic acid [periplasm] => AMP [cytosol] + H+ [cytosol] + Diphosphate [cytosol] + Isovaleryl-CoA [cytosol]

37. Iron (III) transport via ABC system (GTP) (periplasm)
   GTP [cytosol] + H2O [cytosol] + Fe3+ [periplasm] => Fe3+ [cytosol] + GDP [cytosol] + H+ [cytosol] + Phosphate [cytosol]

38. Enterochelin transport (secretion)
   Enterochelin [cytosol] + H+ [periplasm] => H+ [cytosol] + Enterochelin [periplasm]
   Genes: WP_077318135.1

39. Fumarate transport via proton symport (3 H) (periplasm)
   Fumarate [periplasm] + 3 H+ [periplasm] => Fumarate [cytosol] + 3 H+ [cytosol]
   Genes: WP_077317850.1

40. Succinate:fumarate antiporter (periplasm)
   Succinate [cytosol] + Fumarate [periplasm] <=> Fumarate [cytosol] + Succinate [periplasm]
   Genes: WP_077317850.1

41. D-gluconate transport via proton symport, reversible (periplasm)
   D-Gluconate [periplasm] + H+ [periplasm] <=> D-Gluconate [cytosol] + H+ [cytosol]
   Genes: WP_077321283.1

42. L-glutamate transport via proton symport, reversible (periplasm)
   L-Glutamate [periplasm] + H+ [periplasm] <=> L-Glutamate [cytosol] + H+ [cytosol]
   Genes: WP_077320220.1

43. Glycerol transport via channel (periplasm)
   Glycerol [cytosol] <=> Glycerol [periplasm]
   Genes: none (spontaneous)

44. H2O transport via diffusion (periplasm)
   H2O [periplasm] <=> H2O [cytosol]
   Genes: none (spontaneous)

45. Hydrogen transport diffusion (periplasm)
   H2 [periplasm] <=> H2 [cytosol]
   Genes: none (spontaneous)

46. Hexanoate transport via proton symport, reversible (periplasm)
   H+ [periplasm] + Hexanoate (n-C6:0) [periplasm] <=> H+ [cytosol] + Hexanoate (n-C6:0) [cytosol]

47. L-isoleucine reversible transport via proton symport (periplasm)
   H+ [periplasm] + L-Isoleucine [periplasm] <=> H+ [cytosol] + L-Isoleucine [cytosol]

48. Na+/myo-inositol symporter (periplasm)
   Myo-Inositol [periplasm] + Sodium [periplasm] => Myo-Inositol [cytosol] + Sodium [cytosol]
   Genes: WP_077319587.1

49. Melibiose transport in via antiport (periplasm)
   Melibiose [cytosol] + H+ [periplasm] => H+ [cytosol] + Melibiose [periplasm]
   Genes: WP_077318747.1

50. Methanesulfonate transport via ABC system (periplasm)
   ATP [cytosol] + H2O [cytosol] + Methanesulfonate [periplasm] => ADP [cytosol] + H+ [cytosol] + Methanesulfonate [cytosol] + Phosphate [cytosol]

51. Nickel transport out via antiport (periplasm)
   Nickel [cytosol] + H+ [periplasm] + Potassium [periplasm] => H+ [cytosol] + Potassium [cytosol] + Nickel [periplasm]

52. Oxalate:Formate antiporter (periplasm)
   Formate [cytosol] + Oxalate [periplasm] <=> Oxalate [cytosol] + Formate [periplasm]

53. Phosphatidate transport via ABC system (n-C12:0, periplasm)
   ATP [cytosol] + H2O [cytosol] + 1,2-didodecanoyl-sn-glycerol 3-phosphate [cytosol] => ADP [cytosol] + H+ [cytosol] + Phosphate [cytosol] + 1,2-didodecanoyl-sn-glycerol 3-phosphate [periplasm]
   Genes: WP_077317995.1 or WP_077318840.1

54. Phosphatidate transport via ABC system (n-C14:0, periplasm)
   ATP [cytosol] + H2O [cytosol] + 1,2-ditetradecanoyl-sn-glycerol 3-phosphate [cytosol] => ADP [cytosol] + H+ [cytosol] + Phosphate [cytosol] + 1,2-ditetradecanoyl-sn-glycerol 3-phosphate [periplasm]
   Genes: WP_077317995.1 or WP_077318840.1

55. Phosphatidate transport via ABC system (n-C16:0, periplasm)
   ATP [cytosol] + H2O [cytosol] + 1,2-dihexadecanoyl-sn-glycerol 3-phosphate [cytosol] => ADP [cytosol] + H+ [cytosol] + Phosphate [cytosol] + 1,2-dihexadecanoyl-sn-glycerol 3-phosphate [periplasm]
   Genes: WP_077317995.1 or WP_077318840.1

56. Phosphatidate transport via ABC system (n-C16:1, periplasm)
   ATP [cytosol] + H2O [cytosol] + 1,2-dihexadec-9-enoyl-sn-glycerol 3-phosphate [cytosol] => ADP [cytosol] + H+ [cytosol] + Phosphate [cytosol] + 1,2-dihexadec-9-enoyl-sn-glycerol 3-phosphate [periplasm]
   Genes: WP_077317995.1 or WP_077318840.1

57. Phosphatidate transport via ABC system (n-C18:0, periplasm)
   ATP [cytosol] + H2O [cytosol] + 1,2-dioctadecanoyl-sn-glycerol 3-phosphate [cytosol] => ADP [cytosol] + H+ [cytosol] + Phosphate [cytosol] + 1,2-dioctadecanoyl-sn-glycerol 3-phosphate [periplasm]
   Genes: WP_077317995.1 or WP_077318840.1

58. Phosphatidate transport via ABC system (n-C18:1, periplasm)
   ATP [cytosol] + H2O [cytosol] + 1,2-dioctadec-11-enoyl-sn-glycerol 3-phosphate [cytosol] => ADP [cytosol] + H+ [cytosol] + Phosphate [cytosol] + 1,2-dioctadec-11-enoyl-sn-glycerol 3-phosphate [periplasm]
   Genes: WP_077317995.1 or WP_077318840.1

59. Phenylacetic acid transport via sodium symport MSF
   Sodium [periplasm] + Phenylacetic acid [periplasm] <=> Sodium [cytosol] + Phenylacetic acid [cytosol]

60. Phosphatidylethanolamine transport via ABC system (n-C12:0, periplasm)
   ATP [cytosol] + H2O [cytosol] + Phosphatidylethanolamine (didodecanoyl, n-C12:0) [cytosol] => ADP [cytosol] + H+ [cytosol] + Phosphate [cytosol] + Phosphatidylethanolamine (didodecanoyl, n-C12:0) [periplasm]
   Genes: WP_077317995.1 or WP_077318840.1

61. Phosphatidylethanolamine transport via ABC system (n-C14:0, periplasm)
   ATP [cytosol] + H2O [cytosol] + Phosphatidylethanolamine (ditetradecanoyl, n-C14:0) [cytosol] => ADP [cytosol] + H+ [cytosol] + Phosphate [cytosol] + Phosphatidylethanolamine (ditetradecanoyl, n-C14:0) [periplasm]
   Genes: WP_077317995.1 or WP_077318840.1

62. Phosphatidylethanolamine transport via ABC system (n-C14:1, periplasm)
   ATP [cytosol] + H2O [cytosol] + Phosphatidylethanolamine (ditetradec-7-enoyl, n-C14:1) [cytosol] => ADP [cytosol] + H+ [cytosol] + Phosphate [cytosol] + Phosphatidylethanolamine (ditetradec-7-enoyl, n-C14:1) [periplasm]
   Genes: WP_077317995.1 or WP_077318840.1

63. Phosphatidylethanolamine transport via ABC system (n-C16:0, periplasm)
   ATP [cytosol] + H2O [cytosol] + Phosphatidylethanolamine (dihexadecanoyl, n-C16:0) [cytosol] => ADP [cytosol] + H+ [cytosol] + Phosphate [cytosol] + Phosphatidylethanolamine (dihexadecanoyl, n-C16:0) [periplasm]
   Genes: WP_077317995.1 or WP_077318840.1

64. Phosphatidylethanolamine transport via ABC system (n-C16:1, periplasm)
   ATP [cytosol] + H2O [cytosol] + Phosphatidylethanolamine (dihexadec-9enoyl, n-C16:1) [cytosol] => ADP [cytosol] + H+ [cytosol] + Phosphate [cytosol] + Phosphatidylethanolamine (dihexadec-9enoyl, n-C16:1) [periplasm]
   Genes: WP_077317995.1 or WP_077318840.1

65. Phosphatidylethanolamine transport via ABC system (n-C18:0, periplasm)
   ATP [cytosol] + H2O [cytosol] + Phosphatidylethanolamine (dioctadecanoyl, n-C18:0) [cytosol] => ADP [cytosol] + H+ [cytosol] + Phosphate [cytosol] + Phosphatidylethanolamine (dioctadecanoyl, n-C18:0) [periplasm]
   Genes: WP_077317995.1 or WP_077318840.1

66. Phosphatidylethanolamine transport via ABC system (n-C18:1, periplasm)
   ATP [cytosol] + H2O [cytosol] + Phosphatidylethanolamine (dioctadec-11-enoyl, n-C18:1) [cytosol] => ADP [cytosol] + H+ [cytosol] + Phosphate [cytosol] + Phosphatidylethanolamine (dioctadec-11-enoyl, n-C18:1) [periplasm]
   Genes: WP_077317995.1 or WP_077318840.1

67. Phosphatidylglycerol transport via ABC system (n-C12:0, periplasm)
   ATP [cytosol] + H2O [cytosol] + Phosphatidylglycerol (didodecanoyl, n-C12:0) [cytosol] => ADP [cytosol] + H+ [cytosol] + Phosphate [cytosol] + Phosphatidylglycerol (didodecanoyl, n-C12:0) [periplasm]
   Genes: WP_077317995.1 or WP_077318840.1

68. Phosphatidylglycerol transport via ABC system (n-C16:0, periplasm)
   ATP [cytosol] + H2O [cytosol] + Phosphatidylglycerol (dihexadecanoyl, n-C16:0) [cytosol] => ADP [cytosol] + H+ [cytosol] + Phosphate [cytosol] + Phosphatidylglycerol (dihexadecanoyl, n-C16:0) [periplasm]
   Genes: WP_077317995.1 or WP_077318840.1

69. Protoheme transport via ABC system (periplasm), EC 3.6.3.41
   ATP [cytosol] + H2O [cytosol] + Protoheme [cytosol] => ADP [cytosol] + H+ [cytosol] + Phosphate [cytosol] + Protoheme [periplasm]
   Genes: WP_077321090.1 and WP_077321098.1 and WP_077321100.1

70. Pantothenate sodium symporter (periplasm)
   Sodium [periplasm] + (R)-Pantothenate [periplasm] => Sodium [cytosol] + (R)-Pantothenate [cytosol]
   Genes: WP_077319360.1

71. Na+/Propionate symporter (periplasm)
   Sodium [periplasm] + Propionate (n-C3:0) [periplasm] => Sodium [cytosol] + Propionate (n-C3:0) [cytosol]
   Genes: WP_077318190.1

72. 3-phenylpropionate transport via proton symport, reversible (periplasm)
   H+ [periplasm] + Phenylpropanoate [periplasm] <=> H+ [cytosol] + Phenylpropanoate [cytosol]
   Genes: WP_077318230.1

73. Na+/Proline-L symporter (periplasm)
   Sodium [periplasm] + L-Proline [periplasm] => Sodium [cytosol] + L-Proline [cytosol]
   Genes: WP_077318190.1

74. Putrescine transport via ABC system (periplasm), EC 3.6.3.31
   ATP [cytosol] + H2O [cytosol] + Putrescine [periplasm] => ADP [cytosol] + H+ [cytosol] + Phosphate [cytosol] + Putrescine [cytosol]
   Genes: WP_077319199.1

75. Salicin transport via PEPPyr  periplasm
   Phosphoenolpyruvate [cytosol] + Salicin [periplasm] => Pyruvate [cytosol] + Salicin 6-phosphate [cytosol]
   Genes: WP_077319860.1 and WP_077319861.1 and WP_077320156.1

76. L-serine reversible transport via proton symport (periplasm)
   H+ [periplasm] + L-Serine [periplasm] <=> H+ [cytosol] + L-Serine [cytosol]
   Genes: WP_077318251.1

77. L-serine via sodium symport (periplasm)
   Sodium [periplasm] + L-Serine [periplasm] => Sodium [cytosol] + L-Serine [cytosol]
   Genes: WP_077321409.1

78. Spermidine transport out via proton antiport (periplasm)
   Spermidine [cytosol] + H+ [periplasm] => H+ [cytosol] + Spermidine [periplasm]
   Genes: WP_077320179.1 or (WP_077320179.1 and WP_077320180.1) or (WP_077320180.1 and WP_077320505.1)

79. Sucrose transport via PEP:Pyr  (periplasm)
   Phosphoenolpyruvate [cytosol] + Sucrose [periplasm] => Pyruvate [cytosol] + Sucrose 6-phosphate [cytosol]
   Genes: WP_077319717.1

80. Taurine transport via ABC system (periplasm), EC 3.6.3.36
   ATP [cytosol] + H2O [cytosol] + Taurine [periplasm] => ADP [cytosol] + H+ [cytosol] + Phosphate [cytosol] + Taurine [cytosol]

81. Thymidine transport in via proton symport (periplasm)
   H+ [periplasm] + Thymidine [periplasm] <=> H+ [cytosol] + Thymidine [cytosol]
   Genes: WP_077317906.1

82. L-threonine  via sodium symport (periplasm)
   Sodium [periplasm] + L-Threonine [periplasm] => Sodium [cytosol] + L-Threonine [cytosol]
   Genes: WP_077321409.1

83. UHBZ1t LPAREN pp RPAREN
   H+ [periplasm] + 4-Hydroxybenzoate [periplasm] <=> 4-Hydroxybenzoate [cytosol] + H+ [cytosol]
   Genes: WP_077318596.1

84. Uracil transport in via proton symport (periplasm)
   H+ [periplasm] + Uracil [periplasm] => H+ [cytosol] + Uracil [cytosol]
   Genes: WP_077320234.1

85. Uridine transport in via proton symport (periplasm)
   H+ [periplasm] + Uridine [periplasm] <=> H+ [cytosol] + Uridine [cytosol]
   Genes: WP_077317906.1

86. Citrate transport out via proton antiport (periplasm)
   Citrate [cytosol] + H+ [periplasm] => H+ [cytosol] + Citrate [periplasm]

87. Citrate transport via succinate antiport (periplasm)
   Succinate [cytosol] + Citrate [periplasm] => Citrate [cytosol] + Succinate [periplasm]
   Genes: WP_077318722.1

88. Glutathione export via ABC system (cytoplasm to periplasm)
   ATP [cytosol] + Reduced glutathione [cytosol] + H2O [cytosol] => ADP [cytosol] + H+ [cytosol] + Phosphate [cytosol] + Reduced glutathione [periplasm]
   Genes: WP_077317898.1 or (WP_077317982.1 and WP_077319288.1) or (WP_077319287.1 and WP_077319288.1)

89. Reduced glutathione via ABC system (periplasm)
   ATP [cytosol] + H2O [cytosol] + Reduced glutathione [periplasm] => ADP [cytosol] + Reduced glutathione [cytosol] + H+ [cytosol] + Phosphate [cytosol]
   Genes: (WP_077318095.1 and WP_077318332.1 and WP_077318333.1 and WP_077318334.1) or (WP_077318332.1 and WP_077318333.1 and WP_077318334.1 and WP_077319887.1) or (WP_077318333.1 and WP_077318334.1 and WP_077319832.1 and WP_077319887.1)

90. Lactose transport via proton aniport (periplasm)
   Lactose [cytosol] + H+ [periplasm] => H+ [cytosol] + Lactose [periplasm]
   Genes: WP_077318747.1

91. Lactose transport via proton symport (periplasm)
   H+ [periplasm] + Lactose [periplasm] <=> H+ [cytosol] + Lactose [cytosol]

Genes: WP_077319738.1, WP_077318684.1, WP_077320038.1, WP_077317906.1, WP_077318332.1, WP_077318334.1, WP_077318335.1, WP_077319834.1, WP_077319887.1, WP_077319516.1, WP_077320218.1, WP_077320220.1, WP_077317706.1, WP_077319570.1, WP_077321485.1, WP_077318469.1, WP_077319568.1, WP_077318722.1, WP_077319739.1, WP_077317982.1, WP_077319288.1, WP_077319287.1, WP_077318747.1, WP_077319589.1, WP_077318135.1, WP_077317850.1, WP_077321283.1, WP_077317898.1, WP_077318095.1, WP_077318333.1, WP_077319832.1, WP_077319587.1, WP_077317995.1, WP_077318840.1, WP_077321090.1, WP_077321098.1, WP_077321100.1, WP_077319360.1, WP_077318190.1, WP_077318230.1, WP_077319199.1, WP_077319860.1, WP_077319861.1, WP_077320156.1, WP_077318251.1, WP_077321409.1, WP_077320179.1, WP_077320180.1, WP_077320505.1, WP_077319717.1, WP_077318596.1, WP_077320234.1